Organism: Triticum turgidum
Source: MapMan bin assignment (PLAZA 5.0)

Genes assigned to this bin (2):
- TRITD1Bv1G053520
- TRITD1Av1G040890

MapMan bin: Cytoskeleton organisation > microtubular network > microtubule Tubulin heterodimer formation > gamma-Tubulin Ring Complex (gamma-TuRC) > gamma tubulin component TUG1
Identifier: 20.1.2.1.1
Parent bin: Cytoskeleton organisation > microtubular network > microtubule Tubulin heterodimer formation > gamma-Tubulin Ring Complex (gamma-TuRC)
